Malonyl-CoA biosynthesis in Pseudomonas rhizosphaerae

Class: Lipid metabolism. Proteins placed by automatic annotation (unreviewed entries).

Sub-pathway: malonyl-CoA from acetyl-CoA
Step 1 of 1: biotin carboxylase (EC 6.3.4.14). Genes: LT40_13705 (A0A089ZQX2)
  N(6)-biotinyl-L-lysyl-[protein] + hydrogencarbonate + ATP = N(6)-carboxybiotinyl-L-lysyl-[protein] + ADP + phosphate + H(+) [RHEA:13501]
Step 1 of 1: acetyl-CoA carboxytransferase (EC 2.1.3.15). Genes: accA (LT40_00490, A0A089YNR0), accD (LT40_00980, A0A089YQT4)
  N(6)-carboxybiotinyl-L-lysyl-[protein] + acetyl-CoA = N(6)-biotinyl-L-lysyl-[protein] + malonyl-CoA [RHEA:54728]
